NAD biosynthesis in Salinicola tamaricis F01

Genome GCF_003006155.1 (Gammaproteobacteria); 5 of 9 orthologous groups present.

- NadA, Quinolinate synthase (COG0379; EC 2.5.1.72): CN538_RS04575 (WP_106418698.1, 349 aa)
- NadC, Nicotinate-nucleotide pyrophosphorylase (COG0157; EC 2.4.2.19): CN538_RS12385 (WP_106419626.1, 294 aa)
- PncB, Nicotinate phosphoribosyltransferase (COG1488; EC 6.3.4.21): CN538_RS02595 (WP_106418468.1, 390 aa)
- NadD, Nicotinate mononucleotide adenylyltransferase (COG1057; EC 2.7.7.18): CN538_RS18320 (WP_242495369.1, 235 aa)
- PncC, Nicotinamide mononucleotide deamidase (COG1546; EC 3.5.1.42): CN538_RS11365 (WP_106419494.1, 175 aa)
Not found in this genome: NadB (COG0029), NadE (COG0171), NadR (COG1056), NadR3 (COG3172)
